Lipoprotein biosynthesis (signal peptide cleavage) in Enterococcus termitis

Class: Protein modification. Proteins placed by automatic annotation (unreviewed entries).

Other members. Genes: lspA (BCR25_13460, A0A1E5G727)
